Phospholipid metabolism in Stappia taiwanensis

Class: Lipid metabolism. Proteins placed by automatic annotation (unreviewed entries).

Member: acyl phosphate:glycerol-3-phosphate acyltransferase (EC 2.3.1.275). Genes: plsY (H1W37_03440, A0A838XUM8)
  an acyl phosphate + sn-glycerol 3-phosphate = a 1-acyl-sn-glycero-3-phosphate + phosphate [RHEA:34075]
Member: phosphate acyltransferase (EC 2.3.1.274). Genes: plsX (H1W37_01060, A0A838XT19)
  a fatty acyl-[ACP] + phosphate = an acyl phosphate + holo-[ACP] [RHEA:42292]
